Pathway: Terpenoid backbone biosynthesis - Parachlamydia acanthamoebae
KEGG pathway puv00900
Organism: Parachlamydia acanthamoebae (Prokaryotes > Bacteria > Chlamydiota > Parachlamydia)
Genes are placed on KEGG's reference pathway by orthology. The organism may not use every step.
Class: Metabolism > Metabolism of terpenoids and polyketides

Terpenoids, also known as isoprenoids, are a large class of natural products consisting of isoprene (C5) units. There are two biosynthetic pathways, the mevalonate pathway and the non-mevalonate pathway or the MEP/DOXP pathway, for the terpenoid building blocks: isopentenyl diphosphate (IPP) and dimethylallyl diphosphate (DMAPP). The action of prenyltransferases then generates higher-order building blocks: geranyl diphosphate (GPP), farsenyl diphosphate (FPP), and geranylgeranyl diphosphate (GGPP), which are the precursors of monoterpenoids (C10), sesquiterpenoids (C15), and diterpenoids (C20), respectively. Condensation of these building blocks gives rise to the precursors of sterols (C30) and carotenoids (C40). The MEP/DOXP pathway is absent in higher animals and fungi, but in green plants the MEP/DOXP and mevalonate pathways co-exist in separate cellular compartments. The MEP/DOXP pathway, operating in the plastids, is responsible for the formation of essential oil monoterpenes and linalyl acetate, some sesquiterpenes, diterpenes, and carotenoids and phytol. The mevalonate pathway, operating in the cytosol, gives rise to triterpenes, sterols, and most sesquiterpenes.

[C5 isoprenoid biosynthesis, non-mevalonate pathway (module M00096, partly present)]
Step 1: D-Glyceraldehyde 3-phosphate + Pyruvate <=> 1-Deoxy-D-xylulose 5-phosphate. Pyruvate + D-Glyceraldehyde 3-phosphate <=> 1-Deoxy-D-xylulose 5-phosphate + CO2 (R05636, EC 2.2.1.7). Catalysed by 1-deoxy-D-xylulose-5-phosphate synthase: dxs (PUV_10130).
Step 2: 1-Deoxy-D-xylulose 5-phosphate => 2-C-Methyl-D-erythritol 4-phosphate. 2-C-Methyl-D-erythritol 4-phosphate + NADP+ <=> 1-Deoxy-D-xylulose 5-phosphate + NADPH + H+ (R05688, EC 1.1.1.267). Catalysed by 1-deoxy-D-xylulose-5-phosphate reductoisomerase: dxr (PUV_07270).
Step 3: 2-C-Methyl-D-erythritol 4-phosphate => 4-(Cytidine 5'-diphospho)-2-C-methyl-D-erythritol. 2-C-Methyl-D-erythritol 4-phosphate + CTP <=> 4-(Cytidine 5'-diphospho)-2-C-methyl-D-erythritol + Diphosphate (R05633, EC 2.7.7.60). Catalysed by 2-C-methyl-D-erythritol 4-phosphate cytidylyltransferase: isPD (PUV_01970).
Step 4: 4-(Cytidine 5'-diphospho)-2-C-methyl-D-erythritol => 2-Phospho-4-(cytidine 5'-diphospho)-2-C-methyl-D-erythritol. 4-(Cytidine 5'-diphospho)-2-C-methyl-D-erythritol + ATP <=> 2-Phospho-4-(cytidine 5'-diphospho)-2-C-methyl-D-erythritol + ADP (R05634, EC 2.7.1.148). Catalysed by 4-diphosphocytidyl-2-C-methyl-D-erythritol kinase: ispE (PUV_15860).
Step 5: 2-Phospho-4-(cytidine 5'-diphospho)-2-C-methyl-D-erythritol => 2-C-Methyl-D-erythritol 2,4-cyclodiphosphate. 2-Phospho-4-(cytidine 5'-diphospho)-2-C-methyl-D-erythritol <=> 2-C-Methyl-D-erythritol 2,4-cyclodiphosphate + CMP (R05637, EC 4.6.1.12). Catalysed by 2-C-methyl-D-erythritol 2,4-cyclodiphosphate synthase: ispF (PUV_01590).
Step 6: 2-C-Methyl-D-erythritol 2,4-cyclodiphosphate => 1-Hydroxy-2-methyl-2-butenyl 4-diphosphate. 2-C-Methyl-D-erythritol 2,4-cyclodiphosphate + 2 Reduced ferredoxin <=> 1-Hydroxy-2-methyl-2-butenyl 4-diphosphate + H2O + 2 Oxidized ferredoxin (R08689, EC 1.17.7.1). Catalysed by (E)-4-hydroxy-3-methylbut-2-enyl-diphosphate synthase: ispG (PUV_22380). Alternatively: 1-Hydroxy-2-methyl-2-butenyl 4-diphosphate + H2O + Oxidized flavodoxin <=> 2-C-Methyl-D-erythritol 2,4-cyclodiphosphate + Reduced flavodoxin (R10859, EC 1.17.7.3). Catalysed by (E)-4-hydroxy-3-methylbut-2-enyl-diphosphate synthase: ispG.
Step 7: 1-Hydroxy-2-methyl-2-butenyl 4-diphosphate => Isopentenyl diphosphate. 1-Hydroxy-2-methyl-2-butenyl 4-diphosphate + 2 Reduced ferredoxin + 2 H+ <=> Isopentenyl diphosphate + 2 Oxidized ferredoxin + H2O (R05884, EC 1.17.7.4). Catalysed by 4-hydroxy-3-methylbut-2-en-1-yl diphosphate reductase: ispH (PUV_08260).
Step 8: Isopentenyl diphosphate <=> Dimethylallyl diphosphate. Reaction R01123. No gene is listed for this step.

[C10-C20 isoprenoid biosynthesis, bacteria (module M00364, partly present)]
Step 1: Dimethylallyl diphosphate + Isopentenyl diphosphate => Geranyl diphosphate. Dimethylallyl diphosphate + Isopentenyl diphosphate <=> Diphosphate + Geranyl diphosphate (R01658, EC 2.5.1.1). Catalysed by geranylgeranyl diphosphate synthase, type II: gGPS1 (PUV_19280), ggpS (PUV_00060).
Step 2: Geranyl diphosphate + Isopentenyl diphosphate => trans,trans-Farnesyl diphosphate. Geranyl diphosphate + Isopentenyl diphosphate <=> Diphosphate + trans,trans-Farnesyl diphosphate (R02003, EC 2.5.1.10). Catalysed by geranylgeranyl diphosphate synthase, type II: gGPS1, ggpS.
Step 3: trans,trans-Farnesyl diphosphate + Isopentenyl diphosphate => Geranylgeranyl diphosphate. trans,trans-Farnesyl diphosphate + Isopentenyl diphosphate <=> Diphosphate + Geranylgeranyl diphosphate (R02061, EC 2.5.1.29). Catalysed by geranylgeranyl diphosphate synthase, type II: gGPS1, ggpS.

[Further reactions]
- Acetyl-CoA <=> Acetoacetyl-CoA. 2 Acetyl-CoA <=> CoA + Acetoacetyl-CoA (R00238, EC 2.3.1.9). Catalysed by acetyl-CoA C-acetyltransferase: PUV_22440.
- 1-Hydroxy-2-methyl-2-butenyl 4-diphosphate => Dimethylallyl diphosphate. Dimethylallyl diphosphate + 2 Oxidized ferredoxin + H2O <=> 1-Hydroxy-2-methyl-2-butenyl 4-diphosphate + 2 Reduced ferredoxin + 2 H+ (R08210, EC 1.17.7.4). Catalysed by 4-hydroxy-3-methylbut-2-en-1-yl diphosphate reductase: ispH.
- trans,trans-Farnesyl diphosphate => di-trans,poly-cis-Undecaprenyl diphosphate. trans,trans-Farnesyl diphosphate + 8 Isopentenyl diphosphate <=> di-trans,poly-cis-Undecaprenyl diphosphate + 8 Diphosphate (R06447, EC 2.5.1.31). Catalysed by undecaprenyl diphosphate synthase: uppS (PUV_22720).

[Compounds on the reference map, across all species]
Pyruvate; Acetyl-CoA; D-Glyceraldehyde 3-phosphate; Isopentenyl diphosphate; Dimethylallyl diphosphate; Acetoacetyl-CoA; Geranyl diphosphate; Geranylgeranyl diphosphate; (S)-3-Hydroxy-3-methylglutaryl-CoA; (R)-Mevalonate; trans,trans-Farnesyl diphosphate; (R)-5-Phosphomevalonate; (2E,6E)-Farnesol; (R)-5-Diphosphomevalonate; all-trans-Hexaprenyl diphosphate; cis-1,4-Polyisoprene; 2-trans,6-trans-Farnesal; all-trans-Nonaprenyl diphosphate; all-trans-Octaprenyl diphosphate; all-trans-Heptaprenyl diphosphate; Protein C-terminal S-farnesyl-L-cysteine; di-trans,poly-cis-Undecaprenyl diphosphate; Protein C-terminal S-farnesyl-L-cysteine methyl ester; Phytyl diphosphate; ditrans,polycis-Polyprenyl diphosphate; Polyprenol; 2-C-Methyl-D-erythritol 4-phosphate; 4-(Cytidine 5'-diphospho)-2-C-methyl-D-erythritol; 2-Phospho-4-(cytidine 5'-diphospho)-2-C-methyl-D-erythritol; 1-Deoxy-D-xylulose 5-phosphate; 2-C-Methyl-D-erythritol 2,4-cyclodiphosphate; 1-Hydroxy-2-methyl-2-butenyl 4-diphosphate; Isoprene; 2-cis,6-trans-Farnesyl diphosphate; all-trans-Decaprenyl diphosphate; trans,octacis-Decaprenyl diphosphate; Farnesylcysteine; 2-cis,6-cis-Farnesyl diphosphate; tritrans,heptacis-Undecaprenyl diphosphate; trans,polycis-Polyprenyl diphosphate; S-Farnesyl protein; trans,trans-Farnesyl phosphate; Isopentenyl phosphate; (R)-Mevalonate 3-phosphate; (R)-Mevalonate 3,5-bisphosphate; trans-Anhydromevalonate 5-phosphate

[Related pathways]
- Glycolysis / Gluconeogenesis; Steroid biosynthesis; Ubiquinone and other terpenoid-quinone biosynthesis; Cysteine and methionine metabolism
